N(7)-methylguanine-tRNA biosynthesis in Flavobacterium cerinum

Class: tRNA modification. Proteins placed by automatic annotation (unreviewed entries).

Member: tRNA (guanine(46)-N(7))-methyltransferase (EC 2.1.1.33). Genes: trmB (EPI11_00995, A0A3S4T3R3)
  guanosine(46) in tRNA + S-adenosyl-L-methionine = N(7)-methylguanosine(46) in tRNA + S-adenosyl-L-homocysteine [RHEA:42708]
